Tetrahydrofolate biosynthesis in Luteimonas cucumeris

Class: Cofactor biosynthesis. Proteins placed by automatic annotation (unreviewed entries).

Sub-pathway: 2-amino-4-hydroxy-6-hydroxymethyl-7,8-dihydropteridine diphosphate from 7,8-dihydroneopterin triphosphate
Step 3 of 4: dihydroneopterin aldolase (EC 4.1.2.25); 7,8-dihydroneopterin epimerase (EC 5.1.99.8). Genes: IP90_00150 (A0A562LE41)
  7,8-dihydroneopterin = 6-hydroxymethyl-7,8-dihydropterin + glycolaldehyde [RHEA:10540]
  7,8-dihydroneopterin = 7,8-dihydromonapterin [RHEA:45328]

Sub-pathway: 7,8-dihydrofolate from 2-amino-4-hydroxy-6-hydroxymethyl-7,8-dihydropteridine diphosphate and 4-aminobenzoate
Step 1 of 2: dihydropteroate synthase (EC 2.5.1.15). Genes: IP90_02698 (A0A562L0N1)
  (7,8-dihydropterin-6-yl)methyl diphosphate + 4-aminobenzoate = 7,8-dihydropteroate + diphosphate [RHEA:19949]
Step 2 of 2: tetrahydrofolate synthase (EC 6.3.2.17); dihydrofolate synthase (EC 6.3.2.12). Genes: IP90_02573 (A0A562KZX6)
  (6S)-5,6,7,8-tetrahydrofolyl-(gamma-L-Glu)(n) + L-glutamate + ATP = (6S)-5,6,7,8-tetrahydrofolyl-(gamma-L-Glu)(n+1) + ADP + phosphate + H(+) [RHEA:10580]
  7,8-dihydropteroate + L-glutamate + ATP = 7,8-dihydrofolate + ADP + phosphate + H(+) [RHEA:23584]
  10-formyltetrahydrofolyl-(gamma-L-Glu)(n) + L-glutamate + ATP = 10-formyltetrahydrofolyl-(gamma-L-Glu)(n+1) + ADP + phosphate + H(+) [RHEA:51904]
  (6R)-5,10-methylenetetrahydrofolyl-(gamma-L-Glu)(n) + L-glutamate + ATP = (6R)-5,10-methylenetetrahydrofolyl-(gamma-L-Glu)(n+1) + ADP + phosphate + H(+) [RHEA:51912]

Sub-pathway: 5,6,7,8-tetrahydrofolate from 7,8-dihydrofolate
Step 1 of 1: dihydrofolate reductase (EC 1.5.1.3). Genes: IP90_01812 (A0A562L548)
  (6S)-5,6,7,8-tetrahydrofolate + NADP(+) = 7,8-dihydrofolate + NADPH + H(+) [RHEA:15009]

Not placed at a step:
Other members. Genes: IP90_00881 (A0A562LB14), IP90_00151 (A0A562LDX8)
